Organism: Halovulum marinum. Proteins placed by automatic annotation (unreviewed entries).

Sub-pathway: S-methyl-5-thio-alpha-D-ribose 1-phosphate from S-methyl-5'-thioadenosine (phosphorylase route)
Step 1 of 1: S-methyl-5'-thioadenosine phosphorylase (EC 2.4.2.28). Genes: mtnP (GE300_18130, A0A6L5Z4L1)
  S-methyl-5'-thioadenosine + phosphate = 5-(methylsulfanyl)-alpha-D-ribose 1-phosphate + adenine [RHEA:11852]

Pathway: L-methionine biosynthesis via salvage pathway (amino-acid biosynthesis) in Halovulum marinum.
